Protein biosynthesis > cytosolic ribosome > large subunit (LSU) > LSU processome component > GDP1 maturation factor
Arabidopsis thaliana, MapMan bin assignment (Mercator4 X4, Ensembl Plants 39)

Identifier: 17.1.1.2.14
Parent bin: Protein biosynthesis > cytosolic ribosome > large subunit (LSU) > LSU processome component

Genes assigned to this bin (1):
- AT1G63980 (D111/G-patch domain-containing protein)
